EMBL GEMs Clostridium puniceum DSM 2619: Threonine and Lysine Metabolism
Organism: Clostridium puniceum DSM 2619
14 reactions and 16 genes.
The model file names no subsystems; reactions are grouped by the subsystem or pathway that their identifiers have in BiGG, VMH, KEGG or MetaCyc, so a group may be only a fragment of its pathway.

1. Aspartate kinase, EC 2.7.2.4
   L-Aspartate + ATP <-> 4-Phospho-L-aspartate + ADP  (cytosol)
   Genes: WP_077849515.1 or WP_077849695.1

2. Aspartate-semialdehyde dehydrogenase, EC 1.2.1.11
   L-Aspartate 4-semialdehyde + Nicotinamide adenine dinucleotide phosphate + Phosphate <-> 4-Phospho-L-aspartate + H+ + Nicotinamide adenine dinucleotide phosphate - reduced  (cytosol)
   Genes: WP_077848843.1

3. L-allo-threonine dehydrogenase, EC 1.1.1.381
   L-Allo-threonine + Nicotinamide adenine dinucleotide phosphate <-> L-2-Amino-3-oxobutanoate + H+ + Nicotinamide adenine dinucleotide phosphate - reduced  (cytosol)
   Genes: WP_077846104.1

4. Homoserine dehydrogenase (NADPH), EC 1.1.1.3
   L-Homoserine + Nicotinamide adenine dinucleotide phosphate <-> L-Aspartate 4-semialdehyde + H+ + Nicotinamide adenine dinucleotide phosphate - reduced  (cytosol)
   Genes: WP_077848137.1

5. Dihydrodipicolinate synthase
   L-Aspartate 4-semialdehyde + Pyruvate -> 2,3-Dihydrodipicolinate + H+ + 2 H2O  (cytosol)
   Genes: WP_077848842.1 or WP_077849593.1

6. Dihydrodipicolinate reductase (NADPH), EC 1.3.1.26
   2,3-Dihydrodipicolinate + H+ + Nicotinamide adenine dinucleotide phosphate - reduced -> Nicotinamide adenine dinucleotide phosphate + 2,3,4,5-Tetrahydrodipicolinate  (cytosol)
   Genes: WP_077848841.1

7. Tetrahydrodipicolinate succinylase, EC 2.3.1.117
   H2O + Succinyl-CoA + 2,3,4,5-Tetrahydrodipicolinate -> Coenzyme A + N-Succinyl-2-L-amino-6-oxoheptanedioate  (cytosol)
   Genes: WP_077847388.1

8. Succinyldiaminopimelate transaminase, EC 2.6.1.17
   2-Oxoglutarate + N-Succinyl-LL-2,6-diaminoheptanedioate <-> L-Glutamate + N-Succinyl-2-L-amino-6-oxoheptanedioate  (cytosol)
   Genes: WP_077849481.1

9. Homoserine kinase, EC 2.7.1.39
   ATP + L-Homoserine -> ADP + H+ + O-Phospho-L-homoserine  (cytosol)
   Genes: WP_077845967.1

10. Threonine synthase, EC 4.2.3.1
   H2O + O-Phospho-L-homoserine -> Phosphate + L-Threonine  (cytosol)
   Genes: WP_077845966.1

11. Succinyl-diaminopimelate desuccinylase, EC 3.5.1.18
   H2O + N-Succinyl-LL-2,6-diaminoheptanedioate -> LL-2,6-Diaminoheptanedioate + Succinate  (cytosol)

12. Diaminopimelate epimerase, EC 5.1.1.7
   LL-2,6-Diaminoheptanedioate <-> Meso-2,6-Diaminoheptanedioate  (cytosol)
   Genes: WP_077846395.1

13. Diaminopimelate decarboxylase, EC 4.1.1.20
   Meso-2,6-Diaminoheptanedioate + H+ -> CO2 + L-Lysine  (cytosol)
   Genes: WP_077847072.1

14. Lysine decarboxylase, EC 4.1.1.18
   H+ + L-Lysine -> 1,5-Diaminopentane + CO2  (cytosol)
   Genes: WP_077846967.1 or WP_077848461.1

Genes: WP_077848843.1, WP_077849515.1, WP_077849695.1, WP_077846104.1, WP_077847072.1, WP_077846395.1, WP_077848841.1, WP_077848842.1, WP_077849593.1, WP_077848137.1, WP_077845967.1, WP_077846967.1, WP_077848461.1, WP_077849481.1, WP_077847388.1, WP_077845966.1